Organism: Mus musculus (translated from human by orthology)
Modification: phosphorylation
Evidence: text mining, prediction, high-throughput screens or automatic expansion of pathway diagrams; not curated as such by hand; the effect may be indirect

Proteins and sites reported downstream:
- Rela: Ser534 [REACH; PMID 24063540]; Ser538 [REACH; PMID 24063540]

Upstream protein: Mtdh
Protein name: Protein LYRIC